Pathway: alpha-Linolenic acid metabolism - Rhodoferax aquaticus
KEGG pathway rhg00592
Organism: Rhodoferax aquaticus (Prokaryotes > Bacteria > Betaproteobacteria > Rhodoferax)
Genes are placed on KEGG's reference pathway by orthology. The organism may not use every step.
Class: Metabolism > Lipid metabolism

## Reactions
  3-Oxo-OPC8-CoA => OPC6-CoA. OPC6-CoA + Acetyl-CoA <=> CoA + 3-Oxo-OPC8-CoA (R07891, EC 2.3.1.16). Catalysed by acetyl-CoA acyltransferase: EXZ61_04130, EXZ61_11055.
  3-Oxo-OPC6-CoA => OPC4-CoA. OPC4-CoA + Acetyl-CoA <=> CoA + 3-Oxo-OPC6-CoA (R07895, EC 2.3.1.16). Catalysed by acetyl-CoA acyltransferase: EXZ61_04130, EXZ61_11055.
  3-Oxo-OPC4-CoA => (+)-7-Isojasmonic acid CoA. (+)-7-Isojasmonic acid CoA + Acetyl-CoA <=> CoA + 3-Oxo-OPC4-CoA (R07899, EC 2.3.1.16). Catalysed by acetyl-CoA acyltransferase: EXZ61_04130, EXZ61_11055.
  Phosphatidylcholine => (9Z,12Z,15Z)-Octadecatrienoic acid. Phosphatidylcholine + H2O <=> 1-Acyl-sn-glycero-3-phosphocholine + (9Z,12Z,15Z)-Octadecatrienoic acid (R07859, EC 3.1.1.4). Catalysed by phospholipase A1/A2: EXZ61_19840; TAG lipase / steryl ester hydrolase / phospholipase A2 / LPA acyltransferase: EXZ61_18690.
  Phosphatidylcholine => (9Z,12Z,15Z)-Octadecatrienoic acid. Phosphatidylcholine + H2O <=> 2-Acyl-sn-glycero-3-phosphocholine + (9Z,12Z,15Z)-Octadecatrienoic acid (R07860, EC 3.1.1.32). Catalysed by phospholipase A1/A2: EXZ61_19840.
